Pathway: Phenylalanine metabolism - Mesotoga infera
KEGG pathway minf00360
Organism: Mesotoga infera (Prokaryotes > Bacteria > Thermotogota > Mesotoga)
Genes are placed on KEGG's reference pathway by orthology. The organism may not use every step.
Class: Metabolism > Amino acid metabolism

[Reactions]
  Phenylpyruvate <=> L-Phenylalanine. L-Phenylalanine + 2-Oxoglutarate <=> Phenylpyruvate + L-Glutamate (R00694, EC 2.6.1.1). Catalysed by aspartate aminotransferase: aspC (MESINF_0376).
  D-Phenylalanine <=> Phenylpyruvate. D-Phenylalanine + 2-Oxoglutarate <=> Phenylpyruvate + D-Glutamate (R01582, EC 2.6.1.21). Catalysed by D-alanine transaminase: MESINF_0551.
  2-Phenylacetamide => Phenylacetic acid. 2-Phenylacetamide + H2O <=> Phenylacetic acid + Ammonia (R02540, EC 3.5.1.4). Catalysed by amidase: MESINF_0770.
